MapMan bin: Chromatin organisation > post-translational histone modification > histone lysine methylation > JmjC group histone demethylase activities > histone demethylase (PKDM9)
Species: Ananas comosus
Database: MapMan bin assignment (PLAZA 5.0)
Identifier: 12.3.3.8.6
Parent bin: Chromatin organisation > post-translational histone modification > histone lysine methylation > JmjC group histone demethylase activities

Genes assigned to this bin (3):
- Aco024208
- LOC109714004 (lysine-specific demethylase SE14)
- LOC109723120 (lysine-specific demethylase REF6)
